Organism: Solanum lycopersicum
Source: MapMan bin assignment (MapMan store resource 539)

4-epimerase (9):
LOC101245594, LOC101250671, LOC101251855, LOC101256973, LOC101257677, LOC101265133, LOC101266358, Solyc01g091200, Solyc09g092330

Salvage (2):
LOC101250610, Solyc09g031880

MapMan bin: Carbohydrate metabolism > nucleotide sugar biosynthesis > UDP-D-galacturonic acid biosynthesis
Identifier: 3.13.4
Parent bin: Carbohydrate metabolism > nucleotide sugar biosynthesis
Child terms with annotated genes: Carbohydrate metabolism > nucleotide sugar biosynthesis > UDP-D-galacturonic acid biosynthesis > UDP-D-glucuronic acid 4-epimerase (9); Carbohydrate metabolism > nucleotide sugar biosynthesis > UDP-D-galacturonic acid biosynthesis > salvage biosynthesis (2)
